MapMan bin: Enzyme classification > EC_2 transferases > EC_2.2 transferase transferring aldehyde or ketonic group
Species: Lotus japonicus
Database: MapMan bin assignment (PLAZA 5.0)
Identifier: 50.2.2
Parent bin: Enzyme classification > EC_2 transferases

Genes assigned to this bin (1):
- Lj4g0020394
